Prephenate biosynthesis in Penicillium coprophilum

Class: Metabolic intermediate biosynthesis. Proteins placed by automatic annotation (unreviewed entries).

Sub-pathway: prephenate from chorismate
Step 1 of 1: chorismate mutase (EC 5.4.99.5). Genes: PENCOP_c002G00281 (A0A1V6V0U6)
  chorismate = prephenate [RHEA:13897]
